CTP biosynthesis via de novo pathway in Micromonospora avicenniae

Class: Pyrimidine metabolism. Proteins placed by automatic annotation (unreviewed entries).

Sub-pathway: UDP from UMP (UMPK route)
Step 1 of 1: UMP kinase (EC 2.7.4.22). Genes: pyrH (SAMN05444858_106288, A0A1N6YFP5)
  UMP + ATP = UDP + ADP [RHEA:24400]

Sub-pathway: CTP from UDP
Step 2 of 2: CTP synthase (glutamine hydrolyzing) (EC 6.3.4.2). Genes: pyrG (SAMN05444858_11819, A0A1N7DS66)
  UTP + L-glutamine + ATP + H2O = CTP + L-glutamate + ADP + phosphate + 2 H(+) [RHEA:26426]
  L-glutamine + H2O = L-glutamate + NH4(+) [RHEA:15889]
  UTP + NH4(+) + ATP = CTP + ADP + phosphate + 2 H(+) [RHEA:16597]
